A KEGG organism pathway
Organism: Mycobacterium branderi (Prokaryotes > Bacteria > Actinomycetota > Mycobacterium)
The steps and any description are KEGG's general ones. This genome's genes are matched to them by orthology.

## Reactions
- L-Methionine => S-Adenosyl-L-methionine. Orthophosphate + Diphosphate + S-Adenosyl-L-methionine <=> ATP + L-Methionine + H2O (R00177, EC 2.5.1.6). Catalysed by S-adenosylmethionine synthetase: metK (MBRA_43180).
- cis-beta-D-Glucosyl-2-hydroxycinnamate => cis-2-Hydroxycinnamate. cis-beta-D-Glucosyl-2-hydroxycinnamate + H2O <=> cis-2-Hydroxycinnamate + D-Glucose (R04998, EC 3.2.1.21). Catalysed by beta-glucosidase: bglS (MBRA_13390).

This pathway is Biosynthesis of various plant secondary metabolites - Mycobacterium branderi.
KEGG pathway mbrd00999
Class: Metabolism > Biosynthesis of other secondary metabolites
